Organism: Pseudobacter ginsenosidimutans. Proteins placed by automatic annotation (unreviewed entries).

Sub-pathway: D-ribose 5-phosphate from beta-D-ribopyranose
Step 2 of 2: ribokinase (EC 2.7.1.15). Genes: rbsK (EV199_3064, A0A4Q7MVN4)
  D-ribose + ATP = D-ribose 5-phosphate + ADP + H(+) [RHEA:13697]

Pathway: D-ribose degradation (carbohydrate metabolism) in Pseudobacter ginsenosidimutans.
